AGORA2 Eggerthella lenta CC86D54: genome-scale metabolic model of Eggerthella lenta CC86D54 (version 2.01)
AGORA2 reconstructs the metabolism of human-associated microbes: drafts from KBase/ModelSEED refined with the DEMETER pipeline (Heinken et al. 2023, PMID 36658342).

The model has 1138 reactions, 1156 metabolites and 1289 genes. Metabolites by compartment: cytosol 1053, extracellular space 103.

Subsystems (reactions, genes):
- Glycerophospholipid metabolism: 149, 48
- Exchange/demand reaction: 112, 202
- Transport, extracellular: 107, 126
- Fatty acid synthesis: 96, 28
- Cell wall biosynthesis: 60, 64
- Nucleotide interconversion: 49, 46
- Valine, leucine, and isoleucine metabolism: 25, 30
- Ubiquinone and other terpenoid-quinone biosynthesis: 24, 10
- Arginine and proline metabolism: 23, 42
- Folate metabolism: 21, 22
- Glycolysis/gluconeogenesis: 21, 40
- Peptide metabolism: 18, 8
- Pyruvate metabolism: 17, 42
- Xenobiotics metabolism: 17, 14
- Terpenoid backbone biosynthesis: 17, 20
- Histidine metabolism: 16, 32
- Citric acid cycle: 15, 100
- Aminosugar metabolism: 14, 38
- Methionine and cysteine metabolism: 14, 26
- Glycine, serine, alanine, and threonine metabolism: 14, 36
- Reactions with no subsystem: 14, 98
- NAD metabolism: 13, 20
- Purine catabolism: 12, 20
- Phenylalanine metabolism: 12, 26
- Flavonoid, isoflavonoid, and polyphenol metabolism: 12, 12
- CoA synthesis: 11, 22
- Purine synthesis: 11, 20
- Pentose phosphate pathway: 11, 22
- Pyrimidine catabolism: 10, 10
- Propanoate metabolism: 9, 24
- Thiamine metabolism: 9, 22
- Pyrimidine synthesis: 9, 36
- Vitamin B12 metabolism: 8, 4
- Miscellaneous: 8, 10
- Fructose and mannose metabolism: 8, 16
- Glutamate metabolism: 8, 16
- Glyoxylate and dicarboxylate metabolism: 7, 52
- Tyrosine metabolism: 7, 12
- Vitamin B6 metabolism: 7, 14
- Tryptophan metabolism: 6, 6
- Beta-alanine metabolism: 6, 10
- Urea cycle: 6, 16
- Alanine and aspartate metabolism: 6, 12
- Wood-Ljungdahl Pathway: 6, 0
- Pentose and glucuronate interconversions: 5, 28
- Fatty acid oxidation: 5, 12
- Cholesterol metabolism: 5, 6
- Unassigned: 5, 8
- Lysine metabolism: 4, 8
- Glutathione metabolism: 4, 10
- Nucleotide sugar metabolism: 4, 16
- Vitamin B2 metabolism: 4, 8
- Others: 3, 10
- Nucleotide salvage pathway: 3, 6
- Vitamin A metabolism: 3, 4
- Sulfur metabolism: 3, 10
- Starch and sucrose metabolism: 3, 4
- Zeatin biosynthesis: 2, 2
- Tetrahydrobiopterin metabolism: 2, 6
- Atrazine degradation: 2, 6
- Heme synthesis: 2, 6
- Drug metabolism: 2, 1
- Galactose metabolism: 2, 6
- Inositol phosphate metabolism: 2, 6
- Lipopolysaccharide biosynthesis: 2, 6
- Histone phosphorylation: 2, 4
- Limonene and pinene degradation: 2, 2
- ROS detoxification: 2, 4
- Carbon fixation pathways in prokaryotes: 1, 6
- Plant polysaccharide degradation: 1, 2
- Butanoate metabolism: 1, 4
- Biotin metabolism: 1, 8
- Aminobenzoate degradation: 1, 2
- Benzoate degradation: 1, 4
- Squalene and cholesterol synthesis: 1, 2
- Ascorbate and aldarate metabolism: 1, 2
- tRNA Charging: 1, 2
- Geraniol degradation: 1, 2
- Nitrogen metabolism: 1, 2
- Arachidonic acid metabolism: 1, 2
- Naphthalene degradation: 1, 2
- Cyanoamino acid metabolism: 1, 2
- Oxidative phosphorylation: 1, 2
- Carbon fixation in photosynthetic organisms: 1, 2
- Isoquinoline alkaloid biosynthesis: 1, 2
- Selenoamino acid metabolism: 1, 2
- Taurine and hypotaurine metabolism: 1, 2
- Bile acid synthesis: 1, 2